A KEGG organism pathway
Organism: Clostridium perfringens ATCC 13124 (Prokaryotes > Bacteria > Clostridia > Clostridium)
Genes are placed on KEGG's reference pathway by orthology. The organism may not use every step.

## Reaction sequence 1
1) Acetyl-CoA <=> Acetyl phosphate. Acetyl-CoA + Orthophosphate <=> CoA + Acetyl phosphate (R00230, EC 2.3.1.8). Catalysed by phosphate acetyltransferase: pta (CPF_1978).
2) Acetyl phosphate <=> Acetate. ATP + Acetate <=> ADP + Acetyl phosphate (R00315, EC 2.7.2.1). Catalysed by acetate kinase: ackA (CPF_0208), ackA (CPF_1977).

## Further reactions
- L-Cysteate => Taurine. L-Cysteate <=> Taurine + CO2 (R01682, EC 4.1.1.15). Catalysed by glutamate decarboxylase: CPF_2315.
- 3-Sulfino-L-alanine => Hypotaurine. 3-Sulfino-L-alanine <=> Hypotaurine + CO2 (R02466, EC 4.1.1.15). Catalysed by glutamate decarboxylase: CPF_2315.

Name of this pathway: Taurine and hypotaurine metabolism - Clostridium perfringens ATCC 13124
KEGG pathway cpf00430
Class: Metabolism > Metabolism of other amino acids

## Modules complete in this genome
- Phosphate acetyltransferase-acetate kinase pathway, acetyl-CoA => acetate (M00579)
